# estradiol biosynthetic pathway

Organism: Chinchilla lanigera
Source: Rat Genome Database Pathway Ontology annotations
Evidence codes: ISO sequence orthology

Those metabolic reactions involved in the synthesis of estradiol, the major C18 steroid hormone. The term generally refers to the 17 beta isomer, the most potent form of estrogen.

Genes annotated directly (12):
- Fdx1 (ferredoxin 1): ISO PMID:18821018
- Fdxr (ferredoxin reductase): ISO PMID:18821018
- Hsd17b1 (hydroxysteroid 17-beta dehydrogenase 1): ISO PMID:15583024; ISO PMID:18821018
- Hsd17b2 (hydroxysteroid 17-beta dehydrogenase 2): ISO PMID:15583024
- Hsd17b3 (hydroxysteroid 17-beta dehydrogenase 3): ISO PMID:18821018
- Hsd3b2 (hydroxy-delta-5-steroid dehydrogenase, 3 beta- and steroid delta-isomerase 2): ISO PMID:15583024
- LOC102011010 (steroid 17-alpha-hydroxylase/17,20 lyase): ISO PMID:17926129
- LOC102014960 (cholesterol side-chain cleavage enzyme, mitochondrial): ISO PMID:17926129
- LOC102023780 (aromatase): ISO PMID:18821018
- Por (P450 (cytochrome) oxidoreductase): ISO PMID:17926129
- Star (steroidogenic acute regulatory protein): ISO PMID:18821018
- Sts (steroid sulfatase): ISO PMID:21693170

Identifier: PW:0000781
Parent terms: is a C18-steroid hormone biosynthetic pathway
